MapMan bin: Protein biosynthesis > ribosome biogenesis > large ribosomal subunit (LSU) > LSU processome > pre-60S ribosomal subunit nuclear assembly > PES-BOP1-WDR12 (PeBoW) complex > component WDR12
Species: Triticum aestivum
Database: MapMan bin assignment (PLAZA 5.0)
Identifier: 17.1.2.2.1.10.3
Parent bin: Protein biosynthesis > ribosome biogenesis > large ribosomal subunit (LSU) > LSU processome > pre-60S ribosomal subunit nuclear assembly > PES-BOP1-WDR12 (PeBoW) complex

Genes assigned to this bin (3):
- LOC123044296 (ribosome biogenesis protein WDR12 homolog)
- LOC123052172 (ribosome biogenesis protein WDR12 homolog)
- LOC123188035 (ribosome biogenesis protein WDR12 homolog)
